L-cysteine biosynthesis in Lampropedia puyangensis

Class: Amino-acid biosynthesis. Proteins placed by automatic annotation (unreviewed entries).

Sub-pathway: L-cysteine from L-serine
Step 2 of 2: cysteine synthase (EC 2.5.1.47). Genes: cysM (E9531_11320, A0A4S8EZ61), cysK (E9531_03105, A0A4S8FBJ9)
  O-acetyl-L-serine + hydrogen sulfide = L-cysteine + acetate [RHEA:14829]
